Organism: Puma concolor. Proteins placed by automatic annotation (unreviewed entries).

Member: dihydropyrimidine dehydrogenase (NADP(+)) (EC 1.3.1.2). Genes: DPYD (A0A6P6ITC5)
  5,6-dihydrouracil + NADP(+) = uracil + NADPH + H(+) [RHEA:18093]
  5,6-dihydrothymine + NADP(+) = thymine + NADPH + H(+) [RHEA:58284]

Pathway: beta-alanine biosynthesis (amino-acid biosynthesis) in Puma concolor.
